Protein biosynthesis > aminoacyl-tRNA synthetase activities > tyrosine-tRNA ligase
Coffea canephora, MapMan bin assignment (PLAZA 5.0)

Identifier: 17.2.21
Parent bin: Protein biosynthesis > aminoacyl-tRNA synthetase activities

Genes assigned to this bin (2):
- Cc05_g10340
- Cc03_g16140
